Organism: Jannaschia seosinensis. Proteins placed by automatic annotation (unreviewed entries).

Member: enoyl-[acyl-carrier-protein] reductase (NADH) (EC 1.3.1.9). Genes: fabI_1 (JSE7799_00368, A0A0M7B6Q8), fabI_2 (JSE7799_03788, A0A0M7BI40)
  a 2,3-saturated acyl-[ACP] + NAD(+) = a (2E)-enoyl-[ACP] + NADH + H(+) [RHEA:10240]
Member: beta-ketoacyl-[acyl-carrier-protein] synthase III (EC 2.3.1.180). Genes: fabH_2 (JSE7799_02408, A0A0M7BAC1)
  malonyl-[ACP] + acetyl-CoA + H(+) = 3-oxobutanoyl-[ACP] + CO2 + CoA [RHEA:12080]
Member: 3-hydroxyacyl-[acyl-carrier-protein] dehydratase (EC 4.2.1.59). Genes: fabA (JSE7799_00366, A0A0M7B5R6)
  a (3R)-hydroxyacyl-[ACP] = a (2E)-enoyl-[ACP] + H2O [RHEA:13097]
Member: 3-oxoacyl-[acyl-carrier-protein] reductase (EC 1.1.1.100). Genes: fabG_6 (JSE7799_02091, A0A0M7BDK4)
  a (3R)-hydroxyacyl-[ACP] + NADP(+) = a 3-oxoacyl-[ACP] + NADPH + H(+) [RHEA:17397]
Member: beta-ketoacyl-[acyl-carrier-protein] synthase I (EC 2.3.1.41); beta-ketoacyl-[acyl-carrier-protein] synthase II (EC 2.3.1.179). Genes: fabF_2 (JSE7799_00584, A0A0M7B7C0)
  a fatty acyl-[ACP] + malonyl-[ACP] + H(+) = a 3-oxoacyl-[ACP] + holo-[ACP] + CO2 [RHEA:22836]
  (9Z)-hexadecenoyl-[ACP] + malonyl-[ACP] + H(+) = 3-oxo-(11Z)-octadecenoyl-[ACP] + holo-[ACP] + CO2 [RHEA:55040]
Other members. Genes: accB (JSE7799_01284, A0A0M7B8P1), acpP_2 (JSE7799_02092, A0A0M7B9A3)

Pathway: fatty acid biosynthesis (lipid metabolism) in Jannaschia seosinensis.
